Pentose and glucuronate interconversion in Elizabethkingia meningoseptica

Class: Carbohydrate metabolism. Proteins placed by automatic annotation (unreviewed entries).

Member: mannonate dehydratase (EC 4.2.1.8). Genes: uxuA (BMF97_00020, A0A1V3U3U2)
  D-mannonate = 2-dehydro-3-deoxy-D-gluconate + H2O [RHEA:20097]
Member: glucuronate isomerase (EC 5.3.1.12). Genes: uxaC (BMF97_00025, A0A1T3J6D1)
  aldehydo-D-galacturonate = keto-D-tagaturonate [RHEA:27702]
  D-glucuronate = D-fructuronate [RHEA:13049]
